MapMan bin: RNA processing > mRNA silencing > miRNA pathway > miRNA uridylation and cytidylation
Species: Sorghum bicolor
Database: MapMan bin assignment (PLAZA 5.0)
Identifier: 16.9.2.9
Parent bin: RNA processing > mRNA silencing > miRNA pathway
Child terms with annotated genes: RNA processing > mRNA silencing > miRNA pathway > miRNA uridylation and cytidylation > uridylyltransferase (HESO1) (2); RNA processing > mRNA silencing > miRNA pathway > miRNA uridylation and cytidylation > uridylyltransferase (URT1) (3)

RNA processing > mRNA silencing > miRNA pathway > miRNA uridylation and cytidylation > uridylyltransferase (HESO1) (2):
- LOC110433938 (protein HESO1-like)
- LOC8058898 (protein HESO1)

RNA processing > mRNA silencing > miRNA pathway > miRNA uridylation and cytidylation > uridylyltransferase (URT1) (3):
LOC8059652, LOC8068263, LOC8069576
